DNA replication in Maribacter aurantiacus

Class: Genetic information processing. Proteins placed by automatic annotation (unreviewed entries).

Other members. Genes: FEK29_11610 (A0A5R8M4F3)
